Organism: Silvimonas terrae. Proteins placed by automatic annotation (unreviewed entries).

Sub-pathway: phosphatidylethanolamine from CDP-diacylglycerol
Step 2 of 2: phosphatidylserine decarboxylase (EC 4.1.1.65). Genes: psd (HNQ50_003918, A0A840RKR4)
  a 1,2-diacyl-sn-glycero-3-phospho-L-serine + H(+) = a 1,2-diacyl-sn-glycero-3-phosphoethanolamine + CO2 [RHEA:20828]

Pathway: phosphatidylethanolamine biosynthesis (phospholipid metabolism) in Silvimonas terrae.
